One subsystem of EMBL GEMs Deinococcus murrayi DSM 11303, a genome-scale metabolic model of Deinococcus murrayi DSM 11303: 3 reactions and 4 genes.
The model file names no subsystems; reactions are grouped by the subsystem or pathway that their identifiers have in BiGG, VMH, KEGG or MetaCyc, so a group may be only a fragment of its pathway.

reaction | equation | compartment | EC | gene rule | PMID
Acyl-CoA dehydrogenase (butanoyl-CoA) | Crotonoyl-CoA + H+ + NADH → Butanoyl-CoA + NAD+ | cytosol | 1.3.99.2 | WP_027460785.1 or WP_027461078.1 or WP_027461370.1 | -
Acyl-CoA dehydrogenase (hexanoyl-CoA) | H+ + Trans-Hex-2-enoyl-CoA + NADH → Hexanoyl-CoA (n-C6:0CoA) + NAD+ | cytosol | 1.3.1.44 | WP_027460785.1 or WP_027461370.1 | -
Fatty acid  CoA ligase  tetradecanoate | ATP + CoA + Tetradecanoate (n-C14:0) → AMP + Diphosphate + Tetradecanoyl-CoA (n-C14:0CoA) | cytosol | - | WP_027460858.1 | -

Subsystem: Fatty Acid Degradation